Heme O biosynthesis in Rufibacter radiotolerans

Class: Porphyrin-containing compound metabolism. Proteins placed by automatic annotation (unreviewed entries).

Sub-pathway: heme O from protoheme
Step 1 of 1: heme o synthase (EC 2.5.1.141). Genes: ctaB (TH63_11345, A0A0H4VQS8)
  heme b + (2E,6E)-farnesyl diphosphate + H2O = Fe(II)-heme o + diphosphate [RHEA:28070]
